Pathway: Sulfoquinovose metabolism - Papaver somniferum (opium poppy)
KEGG pathway psom00566
Organism: Papaver somniferum (opium poppy) (Eukaryotes > Plants > Eudicots > Poppy family)
Projected from a reference pathway through KEGG orthologs, so not all of it need apply to this organism.

## Sulfoquinovosyldiacylglycerol (SQDG) biosynthesis, glucose-1P => SQDG (module M01048, complete in this genome)
(1) D-Glucose 1-phosphate => UDP-glucose. UTP + D-Glucose 1-phosphate <=> Diphosphate + UDP-glucose (R00289, EC 2.7.7.9). Catalysed by UTP---glucose-1-phosphate uridylyltransferase: 113284203, 113355430.
(2) UDP-glucose => UDP-6-sulfoquinovose. UDP-glucose + Sulfite <=> UDP-6-sulfoquinovose + H2O (R05775, EC 3.13.1.1). Catalysed by UDP-sulfoquinovose synthase: 113310776, 113322379.
(3) UDP-6-sulfoquinovose + 1,2-Diacyl-sn-glycerol => Sulfoquinovosyldiacylglycerol. UDP-6-sulfoquinovose + 1,2-Diacyl-sn-glycerol <=> Sulfoquinovosyldiacylglycerol + UDP (R06867). Catalysed by sulfoquinovosyltransferase: 113310666, 113338869.

## Further reactions
(2R)-3-Sulfolactate <=> 3-Sulfopyruvate. (2R)-3-Sulfolactate + NAD+ <=> 3-Sulfopyruvate + NADH + H+ (R07136, EC 1.1.1.37). Catalysed by malate dehydrogenase: 113297221, 113302441, 113313205, 113317978, 113322485, 113349930; malate dehydrogenase: 113297073, 113302262, 113317930, 113331979, 113334105, 113347368, 113347395.

## Modules complete in this genome
Sulfoquinovosyldiacylglycerol (SQDG) biosynthesis, glucose-1P => SQDG (M01048)
